One subsystem of AGORA2 Synergistes sp 3 1 syn1, a genome-scale metabolic model of Synergistes sp 3 1 syn1, version 2.01: 4 reactions and 5 genes.

- Adenine + 5-Phospho-alpha-D-ribose 1-diphosphate -> AMP + Diphosphate in the cytosol. Adenine Phosphoribosyltransferase (EC 2.4.2.7, 2.4.2.8), encoded by HMPREF1006_RS01335.
- Guanine + 5-Phospho-alpha-D-ribose 1-diphosphate -> GMP + Diphosphate in the cytosol. Guanine Phosphoribosyltransferase (EC 2.4.2.22, 2.4.2.7, 2.4.2.8), encoded by HMPREF1006_RS08995 or HMPREF1006_RS02315.
- Hypoxanthine + 5-Phospho-alpha-D-ribose 1-diphosphate -> IMP + Diphosphate in the cytosol. Hypoxanthine Phosphoribosyltransferase (Hypoxanthine) (EC 2.4.2.8), encoded by HMPREF1006_RS08995.
- 5-Phospho-alpha-D-ribose 1-diphosphate + uracil -> Diphosphate + UMP in the cytosol. uracil phosphoribosyltransferase (EC 2.4.2.9), encoded by (HMPREF1006_RS08515 or HMPREF1006_RS10060) and HMPREF1006_RS08515.

Genes: HMPREF1006_RS01335, HMPREF1006_RS08995, HMPREF1006_RS02315, HMPREF1006_RS08515, HMPREF1006_RS10060

Subsystem: Nucleotide salvage pathway